MapMan bin: Cell wall organisation > cutin and suberin > alkyl-hydrocinnamate biosynthesis
Species: Helianthus annuus
Database: MapMan bin assignment (PLAZA 5.0)
Identifier: 21.9.2
Parent bin: Cell wall organisation > cutin and suberin
Child terms with annotated genes: Cell wall organisation > cutin and suberin > alkyl-hydrocinnamate biosynthesis > feruroyl-coenzyme A transferase (1)

Cell wall organisation > cutin and suberin > alkyl-hydrocinnamate biosynthesis > feruroyl-coenzyme A transferase (1):
HanXRQChr09g0273491
